A KEGG organism pathway
Organism: Brucepastera parasyntrophica (Prokaryotes > Bacteria > Spirochaetota > Brucepastera)
Derived from the reference map by orthology, which does not show that the pathway is active here.

Reaction sequence 1
(1) Carbamoyl phosphate + L-Ornithine => L-Citrulline. Carbamoyl phosphate + L-Ornithine <=> Orthophosphate + L-Citrulline (R01398, EC 2.1.3.3). Catalysed by ornithine carbamoyltransferase: argF (K7I13_15160).
(2) L-Citrulline + L-Aspartate => N-(L-Arginino)succinate. ATP + L-Citrulline + L-Aspartate <=> AMP + Diphosphate + N-(L-Arginino)succinate (R01954, EC 6.3.4.5). Catalysed by argininosuccinate synthase: K7I13_14090.
(3) N-(L-Arginino)succinate => L-Arginine + Fumarate. N-(L-Arginino)succinate <=> Fumarate + L-Arginine (R01086, EC 4.3.2.1). Catalysed by argininosuccinate lyase: argH (K7I13_14700).

Reaction sequence 2 (genes listed for only part of it)
(1) L-Glutamate => N-Acetyl-L-glutamate. Acetyl-CoA + L-Glutamate <=> CoA + N-Acetyl-L-glutamate (R00259, EC 2.3.1.1). Catalysed by glutamate N-acetyltransferase / amino-acid N-acetyltransferase: argJ (K7I13_14075).
(2) N-Acetyl-L-glutamate => N-Acetyl-L-glutamate 5-phosphate. Reaction R02649. No gene is listed for this step.
(3) N-Acetyl-L-glutamate 5-phosphate => N-Acetyl-L-glutamate 5-semialdehyde. N-Acetyl-L-glutamate 5-semialdehyde + Orthophosphate + NADP+ <=> N-Acetyl-L-glutamate 5-phosphate + NADPH + H+ (R03443, EC 1.2.1.38). Catalysed by N-acetyl-gamma-glutamyl-phosphate reductase: argC (K7I13_14325).
(4) N-Acetyl-L-glutamate 5-semialdehyde => N-Acetylornithine. N-Acetylornithine + 2-Oxoglutarate <=> N-Acetyl-L-glutamate 5-semialdehyde + L-Glutamate (R02283, EC 2.6.1.11). Catalysed by acetylornithine/N-succinyldiaminopimelate aminotransferase: K7I13_14085.
(5) N-Acetylornithine + Carbamoyl phosphate => N-Acetyl-L-citrulline. Reaction R07245. No gene is listed for this step.
(6) N-Acetyl-L-citrulline => L-Citrulline. Reaction R09107. No gene is listed for this step.
(7) L-Citrulline + L-Aspartate => N-(L-Arginino)succinate. Reaction R01954 (K7I13_14090), as in step 2 of reaction sequence 1.
(8) N-(L-Arginino)succinate => L-Arginine + Fumarate. Reaction R01086 (argH), as in step 3 of reaction sequence 1.

Further reactions
  L-Glutamine => Carbamoyl phosphate. 2 ATP + L-Glutamine + HCO3- + H2O <=> 2 ADP + Orthophosphate + L-Glutamate + Carbamoyl phosphate (R00575, EC 6.3.5.5). Catalysed by carbamoyl-phosphate synthase large subunit: carB (K7I13_09475).
  N-Acetylornithine <=> L-Ornithine. N-Acetylornithine + L-Glutamate <=> L-Ornithine + N-Acetyl-L-glutamate (R02282, EC 2.3.1.35). Catalysed by glutamate N-acetyltransferase / amino-acid N-acetyltransferase: argJ.
  L-Arginine => L-Ornithine + Urea. L-Arginine + H2O <=> L-Ornithine + Urea (R00551, EC 3.5.3.1). Catalysed by arginase: K7I13_07995.
  L-Glutamate <=> Ammonia. L-Glutamate + NADP+ + H2O <=> 2-Oxoglutarate + Ammonia + NADPH + H+ (R00248, EC 1.4.1.4). Catalysed by glutamate dehydrogenase (NADP+): gdhA (K7I13_07375).
  L-Glutamine => Ammonia. L-Glutamine + H2O <=> L-Glutamate + Ammonia (R00256, EC 6.3.5.5). Catalysed by carbamoyl-phosphate synthase large subunit: carB.
  2-Oxoglutarate => L-Glutamate. L-Aspartate + 2-Oxoglutarate <=> Oxaloacetate + L-Glutamate (R00355, EC 2.6.1.1). Catalysed by aspartate aminotransferase: K7I13_01500.

Name of this pathway: Arginine biosynthesis - Brucepastera parasyntrophica
KEGG pathway bpaa00220
Class: Metabolism > Amino acid metabolism

Modules complete in this genome
  Arginine biosynthesis, ornithine => arginine (M00844)
